Organism: Propioniciclava tarda. Proteins placed by automatic annotation (unreviewed entries).

Sub-pathway: dUMP from dCTP
Step 1 of 1: dCTP deaminase (dUMP-forming) (EC 3.5.4.30). Genes: dcd (ET996_07860, A0A4V2JT55)
  dCTP + 2 H2O = dUMP + NH4(+) + diphosphate [RHEA:19205]

Sub-pathway: dUMP from dCTP (dUTP route)
Step 2 of 2: dUTP diphosphatase (EC 3.6.1.23). Genes: dut (ET996_03310, A0A4Q9KNW3)
  dUTP + H2O = dUMP + diphosphate + H(+) [RHEA:10248]

Pathway: dUMP biosynthesis (pyrimidine metabolism) in Propioniciclava tarda.
